Organism: Segniliparus rotundus DSM 44985. Proteins placed by automatic annotation (unreviewed entries).

Sub-pathway: D-ribose 5-phosphate from beta-D-ribopyranose
Step 2 of 2: ribokinase (EC 2.7.1.15). Genes: rbsK (Srot_1434, D6Z7G7)
  D-ribose + ATP = D-ribose 5-phosphate + ADP + H(+) [RHEA:13697]

Pathway: D-ribose degradation (carbohydrate metabolism) in Segniliparus rotundus DSM 44985.
